Pentose phosphate pathway in Fulvimarina manganoxydans

Class: Carbohydrate degradation. Proteins placed by automatic annotation (unreviewed entries).

Sub-pathway: D-ribose 5-phosphate from D-ribulose 5-phosphate (non-oxidative stage)
Step 1 of 1: ribose-5-phosphate isomerase (EC 5.3.1.6). Genes: rpiA (SAMN06297251_101141, A0A1W1YCV1)
  aldehydo-D-ribose 5-phosphate = D-ribulose 5-phosphate [RHEA:14657]

Sub-pathway: D-glyceraldehyde 3-phosphate and beta-D-fructose 6-phosphate from D-ribose 5-phosphate and D-xylulose 5-phosphate (non-oxidative stage)
Step 2 of 3: transaldolase (EC 2.2.1.2). Genes: tal (SAMN06297251_105146, A0A1W2AXW3)
  D-sedoheptulose 7-phosphate + D-glyceraldehyde 3-phosphate = D-erythrose 4-phosphate + beta-D-fructose 6-phosphate [RHEA:17053]

Sub-pathway: D-ribulose 5-phosphate from D-glucose 6-phosphate (oxidative stage)
Step 1 of 3: glucose-6-phosphate dehydrogenase (NADP(+)) (EC 1.1.1.49); glucose-6-phosphate dehydrogenase [NAD(P)(+)] (EC 1.1.1.363). Genes: zwf (SAMN06297251_12644, A0A1W2EIW8)
  D-glucose 6-phosphate + NADP(+) = 6-phospho-D-glucono-1,5-lactone + NADPH + H(+) [RHEA:15841]
Step 2 of 3: 6-phosphogluconolactonase (EC 3.1.1.31). Genes: pgl (SAMN06297251_12643, A0A1W2EK10)
  6-phospho-D-glucono-1,5-lactone + H2O = 6-phospho-D-gluconate + H(+) [RHEA:12556]
Step 3 of 3: phosphogluconate dehydrogenase (NADP(+)-dependent, decarboxylating) (EC 1.1.1.44). Genes: SAMN06297251_10614 (A0A1W2BB38)
  6-phospho-D-gluconate + NADP(+) = D-ribulose 5-phosphate + CO2 + NADPH [RHEA:10116]
